(R)-pantothenate biosynthesis in Bacillus oleivorans

Class: Cofactor biosynthesis. Proteins placed by automatic annotation (unreviewed entries).

Sub-pathway: (R)-pantoate from 3-methyl-2-oxobutanoate
Step 1 of 2: 3-methyl-2-oxobutanoate hydroxymethyltransferase (EC 2.1.2.11). Genes: panB (SAMN05877753_102377, A0A285CM89)
  (6R)-5,10-methylene-5,6,7,8-tetrahydrofolate + 3-methyl-2-oxobutanoate + H2O = 2-dehydropantoate + (6S)-5,6,7,8-tetrahydrofolate [RHEA:11824]
Step 2 of 2: 2-dehydropantoate 2-reductase (EC 1.1.1.169). Genes: SAMN05877753_102668 (A0A285CMB4), SAMN05877753_102647 (A0A285CML3), SAMN05877753_10757 (A0A285D0S6)
  (R)-pantoate + NADP(+) = 2-dehydropantoate + NADPH + H(+) [RHEA:16233]

Sub-pathway: beta-alanine from L-aspartate
Step 1 of 1: aspartate 1-decarboxylase (EC 4.1.1.11). Genes: panD (SAMN05877753_102379, A0A285CKU9)
  L-aspartate + H(+) = beta-alanine + CO2 [RHEA:19497]

Sub-pathway: (R)-pantothenate from (R)-pantoate and beta-alanine
Step 1 of 1: pantoate--beta-alanine ligase (AMP-forming) (EC 6.3.2.1). Genes: panC (SAMN05877753_102378, A0A285CKU2)
  (R)-pantoate + beta-alanine + ATP = (R)-pantothenate + AMP + diphosphate + H(+) [RHEA:10912]
